Organism: Fragaria vesca
Source: MapMan bin assignment (PLAZA 5.0)

Genes assigned to this bin (1):
- FvH4_1g01180

MapMan bin: RNA processing > RNA 3'-end processing > mRNA polyadenylation > Cleavage and Polyadenylation Specificity Factor (CPSF) complex > component Fip1
Identifier: 16.3.1.2.6
Parent bin: RNA processing > RNA 3'-end processing > mRNA polyadenylation > Cleavage and Polyadenylation Specificity Factor (CPSF) complex
